# spermatogenic failure 77

Organism: Mus musculus
Source: Rat Genome Database disease ontology annotations
Evidence codes: ISO sequence orthology

A spermatogenic failure characterized by extreme oligozoospermia or azoospermia that has material basis in homozygous or compound heterozygous mutation in the FKBP6 gene on chromosome 7q11.23.

Genes annotated directly (1):
- Fkbp6 (FK506 binding protein 6): ISO from OMIM; ISO from ClinVar PMID:25741868

Identifier: DOID:0070576
Synonyms: SPGF77
Parent terms: is a autosomal recessive disease; is a spermatogenic failure
